Pathway: Glycerophospholipid metabolism - Vibrio europaeus
KEGG pathway veu00564
Organism: Vibrio europaeus (Prokaryotes > Bacteria > other Gammaproteobacteria > Vibrio)
Genes are placed on KEGG's reference pathway by orthology. The organism may not use every step.
Class: Metabolism > Lipid metabolism

[Phosphatidylethanolamine (PE) biosynthesis, PA => PS => PE (module M00093, complete in this genome)]
(1) Phosphatidate => CDP-diacylglycerol. CTP + Phosphatidate <=> Diphosphate + CDP-diacylglycerol (R01799, EC 2.7.7.41). Catalysed by phosphatidate cytidylyltransferase: IXK98_17170, IXK98_20660.
(2) CDP-diacylglycerol => Phosphatidylserine. CDP-diacylglycerol + L-Serine <=> CMP + Phosphatidylserine (R01800, EC 2.7.8.8). Catalysed by CDP-diacylglycerol---serine O-phosphatidyltransferase: pssA (IXK98_09490).
(3) Phosphatidylserine => Phosphatidylethanolamine. Phosphatidylserine <=> Phosphatidylethanolamine + CO2 (R02055, EC 4.1.1.65). Catalysed by phosphatidylserine decarboxylase: psd (IXK98_22635).

[Further reactions]
1,2-Diacyl-sn-glycerol => Phosphatidate. ATP + 1,2-Diacyl-sn-glycerol <=> ADP + Phosphatidate (R02240, EC 2.7.1.107). Catalysed by diacylglycerol kinase (ATP): IXK98_22450, IXK98_23200.
sn-Glycero-3-phosphocholine => sn-Glycerol 3-phosphate + Choline. sn-Glycero-3-phosphocholine + H2O <=> Choline + sn-Glycerol 3-phosphate (R01030, EC 3.1.4.46). Catalysed by glycerophosphoryl diester phosphodiesterase: IXK98_03450, IXK98_16935.
sn-Glycerol 3-phosphate <=> Glycerone phosphate. sn-Glycerol 3-phosphate + NAD+ <=> Glycerone phosphate + NADH + H+ (R00842, EC 1.1.1.94). Catalysed by glycerol-3-phosphate dehydrogenase (NAD(P)+): gpsA (IXK98_22975).
1-Acyl-sn-glycerol 3-phosphate => Phosphatidate. Phosphatidate + CoA <=> 1-Acyl-sn-glycerol 3-phosphate + Acyl-CoA (R02241, EC 2.3.1.51). Catalysed by 1-acyl-sn-glycerol-3-phosphate acyltransferase: IXK98_10250, IXK98_12210.
sn-Glycerol 3-phosphate <=> Glycerone phosphate. sn-Glycerol 3-phosphate + NADP+ <=> Glycerone phosphate + NADPH + H+ (R00844, EC 1.1.1.94). Catalysed by glycerol-3-phosphate dehydrogenase (NAD(P)+): gpsA.
sn-Glycerol 3-phosphate <=> Glycerone phosphate. sn-Glycerol 3-phosphate + FAD <=> Glycerone phosphate + FADH2 (R00848, EC 1.1.5.3). Catalysed by glycerol-3-phosphate dehydrogenase: glpD (IXK98_11790), IXK98_14760.
sn-Glycerol 3-phosphate => 1-Acyl-sn-glycerol 3-phosphate. sn-Glycerol 3-phosphate + Acyl-CoA <=> 1-Acyl-sn-glycerol 3-phosphate + CoA (R00851, EC 2.3.1.15). Catalysed by glycerol-3-phosphate O-acyltransferase: plsB (IXK98_23205).
sn-Glycerol 3-phosphate => 1-Acyl-sn-glycerol 3-phosphate. Acyl phosphate + sn-Glycerol 3-phosphate <=> 1-Acyl-sn-glycerol 3-phosphate + Orthophosphate (R12241, EC 2.3.1.275). Catalysed by acyl phosphate:glycerol-3-phosphate acyltransferase: plsY (IXK98_10740).
sn-Glycero-3-phosphoethanolamine => Ethanolamine + sn-Glycerol 3-phosphate. sn-Glycero-3-phosphoethanolamine + H2O <=> Ethanolamine + sn-Glycerol 3-phosphate (R01470, EC 3.1.4.46). Catalysed by glycerophosphoryl diester phosphodiesterase: IXK98_03450, IXK98_16935.
CDP-diacylglycerol => Phosphatidylglycerophosphate. CDP-diacylglycerol + sn-Glycerol 3-phosphate <=> CMP + Phosphatidylglycerophosphate (R01801, EC 2.7.8.5). Catalysed by CDP-diacylglycerol---glycerol-3-phosphate 3-phosphatidyltransferase: pgsA (IXK98_14550).
Phosphatidylglycerophosphate => Phosphatidylglycerol. Phosphatidylglycerophosphate + H2O <=> Phosphatidylglycerol + Orthophosphate (R02029, EC 3.1.3.27). Catalysed by phosphatidylglycerophosphatase A: pgpA (IXK98_20705); phosphatidylglycerophosphatase B: IXK98_04425.
Phosphatidylglycerol => Cardiolipin. 2 Phosphatidylglycerol <=> Cardiolipin + Glycerol (R07390, EC 2.7.8.-). Catalysed by cardiolipin synthase A/B: cls (IXK98_14330).
Phosphatidylglycerol => Cardiolipin. Phosphatidylglycerol + Phosphatidylethanolamine <=> Cardiolipin + Ethanolamine (R11062, EC 2.7.8.-). Catalysed by cardiolipin synthase C: IXK98_02795.

[Other genes on the map]
IXK98_23325: alpha/beta fold hydrolase [K01048; EC 3.1.1.5]

[Compounds on the reference map, across all species]
Acyl-CoA; L-Serine; Acetaldehyde; sn-Glycerol 3-phosphate; Glycerone phosphate; Choline; Phosphatidylcholine; Ethanolamine; CDP-diacylglycerol; CDP-choline; Phosphatidylglycerol; Ethanolamine phosphate; Phosphatidylethanolamine; Phosphatidate; CDP-glycerol; CDP-ethanolamine; Choline phosphate; sn-Glycerol 1-phosphate; 1,2-Diacyl-sn-glycerol; sn-Glycero-3-phosphocholine; 1-Acyl-sn-glycerol 3-phosphate; 1-Phosphatidyl-D-myo-inositol; N-Methylethanolamine phosphate; sn-Glycero-3-phosphoethanolamine; Phosphatidyl-N-methylethanolamine; Acetylcholine; Phosphatidylserine; Acylglycerone phosphate; 1-Acylglycerophosphoinositol; L-Serine-phosphoethanolamine; Phosphatidylglycerophosphate; 2-Acyl-sn-glycerol 3-phosphate; 1-Acyl-sn-glycero-3-phosphocholine; 2-Acyl-sn-glycero-3-phosphocholine; Phosphatidyl-N-dimethylethanolamine; 1-Acyl-sn-glycero-3-phosphoethanolamine; 3-(O-Geranylgeranyl)-sn-glycerol 1-phosphate; 2,3-Bis-(O-geranylgeranyl)-sn-glycerol 1-phosphate; 2-Acyl-sn-glycero-3-phosphoethanolamine; 2-Acyl-sn-glycero-3-phosphoserine; Aminoacyl-phosphatidylglycerol; Cardiolipin; Triethanolamine; Diethanolamine; Phosphodimethylethanolamine; CDP-2,3-bis-(O-geranylgeranyl)-sn-glycerol; 1-Acyl-sn-glycero-3-phosphoserine; 1-Acyl-sn-glycero-3-phosphoglycerol; Monolysocardiolipin; Diacylglycerylhomoserine; Diacylglyceryl-N,N,N-trimethylhomoserine; 2,3-Bis-(O-geranylgeranyl)-sn-glycero-1-phospho-L-serine; 2,3-Bis-(O-phytanyl)-sn-glycerol 1-phosphate; Heptaprenylglyceryl phosphate; Heptaprenylglycerol; Diacetylheptaprenylglycerol

[Modules complete in this genome]
Phosphatidylethanolamine (PE) biosynthesis, PA => PS => PE (M00093)

[Related pathways]
Glycolysis / Gluconeogenesis; Glycine, serine and threonine metabolism; Glycerolipid metabolism; Inositol phosphate metabolism; Pyruvate metabolism
